Organism: Oryza alta
Source: MapMan bin assignment (PLAZA 5.0)

Genes assigned to this bin (12):
GWHGAZTO085359, GWHGAZTO001734, GWHGAZTO036430, GWHGAZTO094032, GWHGAZTO063852, GWHGAZTO047362, GWHGAZTO093676, GWHGAZTO011750, GWHGAZTO085330, GWHGAZTO036457, GWHGAZTO046838, GWHGAZTO023303

MapMan bin: RNA biosynthesis > organelle machinery > transcriptional regulation > basal transcription factor (Sigma)
Identifier: 15.6.2.1
Parent bin: RNA biosynthesis > organelle machinery > transcriptional regulation
